# Nutrient uptake > metal homeostasis > iron > chelation-based strategy uptake > ferric cation-chelator transporter (YSL)

Organism: Petunia axillaris
Source: MapMan bin assignment (PLAZA 5.0)

Genes assigned to this bin (8):
Peaxi162Scf00074g00232, Peaxi162Scf00271g00025, Peaxi162Scf00344g01720, Peaxi162Scf00363g00612, Peaxi162Scf00364g00057, Peaxi162Scf00420g00646, Peaxi162Scf00542g00622, Peaxi162Scf00740g00421

Identifier: 25.4.2.2.2
Parent bin: Nutrient uptake > metal homeostasis > iron > chelation-based strategy uptake
